# VEGF signaling pathway - Callithrix jacchus (white-tufted-ear marmoset)
KEGG pathway cjc04370
Organism: Callithrix jacchus (white-tufted-ear marmoset) (Eukaryotes > Animals > Mammals > Primates)
Projected from a reference pathway through KEGG orthologs, so not all of it need apply to this organism.
Class: Environmental Information Processing > Signal transduction

There is now much evidence that VEGFR-2 is the major mediator of VEGF-driven responses in endothelial cells and it is considered to be a crucial signal transducer in both physiologic and pathologic angiogenesis. The binding of VEGF to VEGFR-2 leads to a cascade of different signaling pathways, resulting in the up-regulation of genes involved in mediating the proliferation and migration of endothelial cells and promoting their survival and vascular permeability. For example, the binding of VEGF to VEGFR-2 leads to dimerization of the receptor, followed by intracellular activation of the PLCgamma;PKC-Raf kinase-MEK-mitogen-activated protein kinase (MAPK) pathway and subsequent initiation of DNA synthesis and cell growth, whereas activation of the phosphatidylinositol 3' -kinase (PI3K)-Akt pathway leads to increased endothelial-cell survival. Activation of PI3K, FAK, and p38 MAPK is implicated in cell migration signaling.

[Interactions and regulation (reference wiring, genes placed by orthology)]
* VEGFA activates KDR.
* KDR activates SH2D2A, PLCG1/PLCG2, SHC2, PTK2, PXN, CDC42, PIK3CA group (PIK3CA, PIK3CB, PIK3CD, PIK3R2, PIK3R1, PIK3R3) and SRC.
* PLCG1/PLCG2 activates PPP3CA group (PPP3CA, PPP3CB, PPP3CC, PPP3R2, PPP3R1), PLA2G4F group (PLA2G4F, PLA2G4D, PLA2G4E, PLA2G4A, PLA2G4B) and NOS3 via Calcium cation.
* PLCG1/PLCG2 activates PRKCA/PRKCB/PRKCG via Diacylglycerol.
* PLCG1/PLCG2 binds SH2D2A.
* PRKCA/PRKCB/PRKCG activates RAF1.
* PRKCA/PRKCB/PRKCG activates SPHK2/SPHK1 by phosphorylation.
* SPHK2/SPHK1 acts indirectly on HRAS group (HRAS, KRAS, NRAS, 108591807 [NRAS]).
* HRAS group activates RAF1.
* RAF1 activates MAP2K1/MAP2K2 by phosphorylation.
* MAP2K1/MAP2K2 activates MAPK1/MAPK3 by phosphorylation.
* MAPK1/MAPK3 activates PLA2G4F group.
* PPP3CA group activates NFATC2 by dephosphorylation.
* NFATC2 induces expression of PTGS2.
* SRC activates PIK3CA group.
* PIK3CA group activates RAC1 group (RAC1, RAC2, RAC3, 100895294 [RAC1]) and AKT1/AKT3/AKT2 via Phosphatidylinositol-3,4,5-trisphosphate.
* AKT1/AKT3/AKT2 activates NOS3 by phosphorylation.
* AKT1/AKT3/AKT2 inhibits CASP9 and BAD by phosphorylation.
* CDC42 activates MAPK11 group (MAPK11, MAPK12, MAPK14, MAPK13).
* MAPK11 group activates MAPKAPK2/MAPKAPK3 by phosphorylation.
* MAPKAPK2/MAPKAPK3 activates HSPB1 by phosphorylation.

[Genes]
* VEGFA (100389629): vascular endothelial growth factor A isoform X1 [K05448]
* KDR (100407045): vascular endothelial growth factor receptor 2 isoform X1 [K05098; EC 2.7.10.1]
* SH2D2A (100411967): SH2 domain-containing protein 2A [K08273]
* PLCG1 (100397497): 1-phosphatidylinositol 4,5-bisphosphate phosphodiesterase gamma-1 [K01116; EC 3.1.4.11]
* PLCG2 (100390347): 1-phosphatidylinositol 4,5-bisphosphate phosphodiesterase gamma-2 [K05859; EC 3.1.4.11]
* PRKCA (100391814): protein kinase C alpha type [K02677; EC 2.7.11.13]
* PRKCB (100410136): protein kinase C beta type isoform X1 [K19662; EC 2.7.11.13]
* PRKCG (100404028): protein kinase C gamma type isoform X1 [K19663; EC 2.7.11.13]
* SPHK2 (100387720): sphingosine kinase 2 isoform X1 [K04718; EC 2.7.1.91]
* SPHK1 (100406587): sphingosine kinase 1 [K04718; EC 2.7.1.91]
* HRAS (100406017): GTPase HRas [K02833]
* KRAS (118144179): GTPase KRas isoform X2 [K07827]
* NRAS (100414782): GTPase NRas isoform X2 [K07828]
* 108591807: GTPase NRas-like [K07828]
* RAF1 (100415300): RAF proto-oncogene serine/threonine-protein kinase isoform X1 [K04366; EC 2.7.11.1]
* MAP2K1 (100387394): dual specificity mitogen-activated protein kinase kinase 1 isoform X1 [K04368; EC 2.7.12.2]
* MAP2K2 (100393991): dual specificity mitogen-activated protein kinase kinase 2 [K04369; EC 2.7.12.2]
* MAPK1 (100400700): mitogen-activated protein kinase 1 [K04371; EC 2.7.11.24]
* MAPK3 (100404815): mitogen-activated protein kinase 3 [K04371; EC 2.7.11.24]
* PLA2G4F (100391709): LOW QUALITY PROTEIN: cytosolic phospholipase A2 zeta [K16342; EC 3.1.1.4]
* PLA2G4D (100400789): cytosolic phospholipase A2 delta [K16342; EC 3.1.1.4]
* PLA2G4E (100401154): cytosolic phospholipase A2 epsilon [K16342; EC 3.1.1.4]
* PLA2G4A (100402439): cytosolic phospholipase A2 isoform X1 [K16342; EC 3.1.1.4]
* PLA2G4B (118142760): cytosolic phospholipase A2 beta isoform X6 [K16342; EC 3.1.1.4]
* PPP3CA (100386369): protein phosphatase 3 catalytic subunit alpha isoform X1 [K04348; EC 3.1.3.16]
* PPP3CB (100387059): serine/threonine-protein phosphatase 2B catalytic subunit beta isoform isoform X4 [K04348; EC 3.1.3.16]
* PPP3CC (100386452): serine/threonine-protein phosphatase 2B catalytic subunit gamma isoform isoform X5 [K04348; EC 3.1.3.16]
* PPP3R2 (100392986): calcineurin subunit B type 2 [K06268]
* PPP3R1 (100388148): calcineurin subunit B type 1 [K06268]
* NFATC2 (100414856): nuclear factor of activated T-cells, cytoplasmic 2 isoform X1 [K17332]
* PTGS2 (100407639): prostaglandin G/H synthase 2 [K11987; EC 1.14.99.1]
* PTK2 (100395283): focal adhesion kinase 1 isoform X9 [K05725; EC 2.7.10.2]
* SHC2 (100415083): SHC-transforming protein 2 [K17447]
* PXN (103795442): paxillin isoform X1 [K05760]
* CDC42 (100404291): cell division control protein 42 homolog isoform X1 [K04393]
* MAPK11 (100396611): mitogen-activated protein kinase 11 [K04441; EC 2.7.11.24]
* MAPK12 (100396967): mitogen-activated protein kinase 12 [K04441; EC 2.7.11.24]
* MAPK14 (100404377): mitogen-activated protein kinase 14 isoform X2 [K04441; EC 2.7.11.24]
* MAPK13 (100405093): mitogen-activated protein kinase 13 isoform X1 [K04441; EC 2.7.11.24]
* MAPKAPK2 (100393258): MAP kinase-activated protein kinase 2 [K04443; EC 2.7.11.1]
* MAPKAPK3 (100410636): MAP kinase-activated protein kinase 3 isoform X2 [K04444; EC 2.7.11.1]
* HSPB1 (100408221): heat shock protein beta-1 [K04455]
* SRC (100386165): proto-oncogene tyrosine-protein kinase Src isoform X1 [K05704; EC 2.7.10.2]
* PIK3CA (100403494): phosphatidylinositol 4,5-bisphosphate 3-kinase catalytic subunit alpha isoform [K00922; EC 2.7.1.153]
* PIK3CB (100391655): phosphatidylinositol 4,5-bisphosphate 3-kinase catalytic subunit beta isoform isoform X2 [K00922; EC 2.7.1.153]
* PIK3CD (100398849): phosphatidylinositol 4,5-bisphosphate 3-kinase catalytic subunit delta isoform isoform X1 [K00922; EC 2.7.1.153]
* PIK3R2 (100406689): phosphatidylinositol 3-kinase regulatory subunit beta [K02649]
* PIK3R1 (100392639): phosphatidylinositol 3-kinase regulatory subunit alpha isoform X2 [K02649]
* PIK3R3 (100414659): phosphatidylinositol 3-kinase regulatory subunit gamma isoform X2 [K02649]
* RAC1 (100404109): ras-related C3 botulinum toxin substrate 1 isoform X1 [K04392]
* 100895294: LOW QUALITY PROTEIN: ras-related C3 botulinum toxin substrate 1-like [K04392]
* RAC2 (100395636): ras-related C3 botulinum toxin substrate 2 [K07860]
* RAC3 (100400756): ras-related C3 botulinum toxin substrate 3 isoform X1 [K07861]
* AKT1 (100404447): RAC-alpha serine/threonine-protein kinase isoform X1 [K04456; EC 2.7.11.1]
* AKT3 (100399039): RAC-gamma serine/threonine-protein kinase isoform X6 [K04456; EC 2.7.11.1]
* AKT2 (100388080): RAC-beta serine/threonine-protein kinase isoform X1 [K04456; EC 2.7.11.1]
* NOS3 (100405019): nitric oxide synthase, endothelial isoform X1 [K13242; EC 1.14.13.39]
* CASP9 (100409028): caspase-9 isoform X3 [K04399; EC 3.4.22.62]
* BAD (100412880): bcl2-associated agonist of cell death isoform X2 [K02158]

[Compounds on the reference map, across all species]
Calcium cation; Diacylglycerol; Nitric oxide; D-myo-Inositol 1,4,5-trisphosphate; Prostaglandin I2; Phosphatidylinositol-3,4,5-trisphosphate

[Related pathways]
* Arachidonic acid metabolism; MAPK signaling pathway; Calcium signaling pathway; PI3K-Akt signaling pathway; Focal adhesion
